2027290.27 (emmamglass/ProbioticsAndWomensHealth): Glucosinolate biosynthesis
Organism: Providencia huaxiensis
6 reactions and 1 gene.
The model file names no subsystems; reactions are grouped by the subsystem or pathway that their identifiers have in BiGG, VMH, KEGG or MetaCyc, so a group may be only a fragment of its pathway.
Gene identifiers with a prefix, such as prq:CYG50_22495, appear to be sequence matches in KEGG and can belong to other species.

reaction | equation | compartment | EC | gene rule | PMID
2-(2'-methylthio)ethylmalate hydroxymutase | 2-(2'-Methylthio)ethylmalate <-> 3-(2'-Methylthio)ethylmalate | cytosol | 5.4.4.- | prq:CYG50_22495 | -
2-(3'-methylthio)heptylmalate hydroxymutase | 2-(7'-Methylthio)heptylmalate <-> 3-(7'-Methylthio)heptylmalate | cytosol | 5.4.4.- | prq:CYG50_22495 | -
2-(3'-methylthio)butylmalate hydroxymutase | 2-(4'-Methylthio)butylmalate <-> 3-(4'-Methylthio)butylmalate | cytosol | 5.4.4.- | prq:CYG50_22495 | -
2-(3'-methylthio)pentylmalate hydroxymutase | 2-(5'-Methylthio)pentylmalate <-> 3-(5'-Methylthio)pentylmalate | cytosol | 5.4.4.- | prq:CYG50_22495 | -
2-(3'-methylthio)hexylmalate hydroxymutase | 2-(6'-Methylthio)hexylmalate <-> 3-(6'-Methylthio)hexylmalate | cytosol | 5.4.4.- | prq:CYG50_22495 | -
2-(3'-methylthio)propylmalate hydroxymutase | 2-(3'-Methylthio)propylmalate <-> 3-(3'-Methylthio)propylmalate | cytosol | 5.4.4.- | prq:CYG50_22495 | -